Gut microbiome atlas model msp_0484: alpha-Linolenic acid metabolism
Organism: unclassified Faecalibacterium (metagenomic species pangenome msp_0484)
3 reactions.
The model file names no subsystems; reactions are grouped by the subsystem or pathway that their identifiers have in BiGG, VMH, KEGG or MetaCyc, so a group may be only a fragment of its pathway.

1. rxn07679, EC 4.2.1.17, 4.2.1.74
   H2O + trans-2-Enoyl-OPC8-CoA -> 3-Hydroxy-OPC8-CoA  (cytosol)

2. rxn07683, EC 4.2.1.17, 4.2.1.74
   H2O + trans-2-Enoyl-OPC6-CoA -> 3-Hydroxy-OPC6-CoA  (cytosol)

3. rxn07687, EC 4.2.1.17, 4.2.1.74
   H2O + trans-2-Enoyl-OPC4-CoA -> 3-Hydroxy-OPC4-CoA  (cytosol)